Organism: Paractinoplanes abujensis. Proteins placed by automatic annotation (unreviewed entries).

Sub-pathway: 5-phospho-alpha-D-ribose 1-diphosphate from D-ribose 5-phosphate (route I)
Step 1 of 1: ribose-phosphate diphosphokinase (EC 2.7.6.1). Genes: prs (BKA14_006854, A0A7W7CXZ5)
  D-ribose 5-phosphate + ATP = 5-phospho-alpha-D-ribose 1-diphosphate + AMP + H(+) [RHEA:15609]

Pathway: 5-phospho-alpha-D-ribose 1-diphosphate biosynthesis (metabolic intermediate biosynthesis) in Paractinoplanes abujensis.
